Chromatin organisation > post-translational histone modification > histone lysine methylation > class-I histone methyltransferase activities > PRC2 histone methylation complex > associated protein factors > chromatin-silencing modulator (ALP1)
Spirodela polyrhiza, MapMan bin assignment (PLAZA 5.0)

Identifier: 12.3.3.2.1.2.4
Parent bin: Chromatin organisation > post-translational histone modification > histone lysine methylation > class-I histone methyltransferase activities > PRC2 histone methylation complex > associated protein factors

Genes assigned to this bin (1):
- Spipo2G0015100
